Urea degradation in Helicobacter valdiviensis

Class: Nitrogen metabolism. Proteins placed by automatic annotation (unreviewed entries).

Sub-pathway: CO(2) and NH(3) from urea (urease route)
Step 1 of 1: urease (EC 3.5.1.5). Genes: ureB (B6S12_05690, A0A2W6MUB9), ureB (B6S12_05685, A0A2W6MUD8), ureA (B6S12_05680, A0A2W6PN41)
  urea + 2 H2O + H(+) = hydrogencarbonate + 2 NH4(+) [RHEA:20557]
